Complex: Predicted complex CAMSAP1-ENKD1-GEN1-SECISBP2 and others
Organism: Homo sapiens
Complex Portal accession: CPX-12832

Components:
1. TNFRSF1B (Tumor necrosis factor receptor superfamily member 1B, UniProt P20333)
2. GEN1 (Flap endonuclease GEN homolog 1, UniProt Q17RS7)
3. CAMSAP1 (Calmodulin-regulated spectrin-associated protein 1, UniProt Q5T5Y3)
4. SECISBP2 (Selenocysteine insertion sequence-binding protein 2, UniProt Q96T21)
5. ENKD1 (Enkurin domain-containing protein 1, UniProt Q9H0I2)
6. ZFP64 (Zinc finger protein 64, UniProt Q9NTW7)

hu.MAP: huMAP3_07241.1
Evidence: machine learning method evidence used in automatic assertion (ECO:0008004)